2290935.3 (emmamglass/ProbioticsAndWomensHealth): Phenylalanine metabolism
Organism: Parabacteroides acidifaciens
7 reactions and 13 genes.
The model file names no subsystems; reactions are grouped by the subsystem or pathway that their identifiers have in BiGG, VMH, KEGG or MetaCyc, so a group may be only a fragment of its pathway.
Gene identifiers with a prefix, such as osp:Odosp_3285, appear to be sequence matches in KEGG and can belong to other species.

1. Phenylalanine Transaminase (rxn38254_c), EC 2.6.1.1, 2.6.1.5, 2.6.1.57
   Phenylpyruvate + L-Glutamate <=> L-Phenylalanine + 2-Oxoglutarate  (cytosol)
   Genes: osp:Odosp_3285 or alus:STSP2_02342 or pdi:BDI_0968 or pdi:BDI_3491 or mdv:C5Q96_00430

2. 3-oxo-5,6-dehydrosuberyl-CoA thiolase (rxn38535_c), EC 2.3.1.16
   (5Z)-7-carboxy-3-oxohept-5-enoyl-CoA + CoA <=> 5-Carboxy-2-pentenoyl-CoA + Acetyl-CoA  (cytosol)
   Genes: aalg:AREALGSMS7_02917

3. 2-(1,2-Epoxy-1,2-Dihydrophenyl)Acetyl-Coa Isomerase (rxn16678_c), EC 5.3.3.18
   2-Oxepin-2(3H)-ylideneacetyl-CoA => 2-(1,2-Epoxy-1,2-dihydrophenyl)acetyl-CoA  (cytosol)
   Genes: aalg:AREALGSMS7_02917

4. 2-phenylacetamide amidohydrolase (rxn32389_c), EC 3.5.1.4
   2-Phenylacetamide + H2O + H+ <=> NH3 + PACT  (cytosol)
   Genes: lagg:B0E33_10030

5. Phenylacetate-Coa Ligase (rxn30045_c), EC 6.2.1.30
   PACT + ATP + CoA => Phenylacetyl-CoA + PPi + AMP + 2 H+  (cytosol)
   Genes: pdi:BDI_1194 or dwd:DSCW_47150 or pdi:BDI_1366 or dalk:DSCA_28400

6. R09840 (rxn16681_c), EC 3.1.2.-
   H2O + Phenylacetyl-CoA => 2-phenylacetate + CoA + H+  (cytosol)
   Genes: pdi:BDI_2838

7. Caffeoyl-CoA O-methyltransferase (rxn33688_c), EC 2.1.1.104
   Caffeoyl-CoA + S-Adenosyl-L-methionine <=> Feruloyl-CoA + S-Adenosyl-homocysteine + H+  (cytosol)
   Genes: pdi:BDI_3303